Protein homeostasis > ubiquitin-proteasome system > ubiquitin-fold protein deconjugation > UFM deconjugation
Trochodendron aralioides, MapMan bin assignment (PLAZA 5.0)

Identifier: 19.2.3.4
Parent bin: Protein homeostasis > ubiquitin-proteasome system > ubiquitin-fold protein deconjugation
Child terms with annotated genes: Protein homeostasis > ubiquitin-proteasome system > ubiquitin-fold protein deconjugation > UFM deconjugation > UFM1-specific protease (1)

Protein homeostasis > ubiquitin-proteasome system > ubiquitin-fold protein deconjugation > UFM deconjugation > UFM1-specific protease (1):
TAR622G0802
